MapMan bin: DNA damage response > mismatch repair (MMR) > MSH2-x mismatch repair heterodimer components
Species: Zostera marina
Database: MapMan bin assignment (PLAZA 5.0)
Identifier: 14.7.1
Parent bin: DNA damage response > mismatch repair (MMR)
Child terms with annotated genes: DNA damage response > mismatch repair (MMR) > MSH2-x mismatch repair heterodimer components > component MSH2 (1); DNA damage response > mismatch repair (MMR) > MSH2-x mismatch repair heterodimer components > component MSH3 (1); DNA damage response > mismatch repair (MMR) > MSH2-x mismatch repair heterodimer components > component MSH6 (1); DNA damage response > mismatch repair (MMR) > MSH2-x mismatch repair heterodimer components > component MSH7 (1)

DNA damage response > mismatch repair (MMR) > MSH2-x mismatch repair heterodimer components > component MSH2 (1):
- Zosma04g05570

DNA damage response > mismatch repair (MMR) > MSH2-x mismatch repair heterodimer components > component MSH3 (1):
- Zosma05g18740

DNA damage response > mismatch repair (MMR) > MSH2-x mismatch repair heterodimer components > component MSH6 (1):
- Zosma06g22090

DNA damage response > mismatch repair (MMR) > MSH2-x mismatch repair heterodimer components > component MSH7 (1):
Zosma01g22730
